Organism: Acidithiobacillus caldus ATCC 51756. Proteins placed by automatic annotation (unreviewed entries).

Sub-pathway: spermidine from putrescine
Step 1 of 1: spermidine synthase (EC 2.5.1.16). Genes: speE (Acaty_c2550, A0A059ZUB1)
  S-adenosyl 3-(methylsulfanyl)propylamine + putrescine = S-methyl-5'-thioadenosine + spermidine + H(+) [RHEA:12721]

Pathway: spermidine biosynthesis (amine and polyamine biosynthesis) in Acidithiobacillus caldus ATCC 51756.
